# D-Amino acid metabolism - Shewanella algae
KEGG pathway salg00470
Organism: Shewanella algae (Prokaryotes > Bacteria > other Gammaproteobacteria > Shewanella)
The steps and any description are KEGG's general ones. This genome's genes are matched to them by orthology.
Only part of this genome's gene assignments is listed here.
Class: Metabolism > Metabolism of other amino acids

Reactions:
* Hydroxyproline <=> cis-4-Hydroxy-D-proline (R03296, EC 5.1.1.8). Catalysed by 4-hydroxyproline epimerase: BS332_20155.
* D-Glutamine => D-Glutamate. D-Glutamine + H2O <=> D-Glutamate + Ammonia (R01579, EC 3.5.1.2). Catalysed by glutaminase: BS332_13570.
* LL-2,6-Diaminoheptanedioate <=> meso-2,6-Diaminoheptanedioate (R02735, EC 5.1.1.7). Catalysed by diaminopimelate epimerase: BS332_05080.
